Nucleotide Salvage Pathway in Halolactibacillus alkaliphilus CGMCC 1 6843
Subsystem of EMBL GEMs Halolactibacillus alkaliphilus CGMCC 1 6843, a genome-scale metabolic model of Halolactibacillus alkaliphilus CGMCC 1 6843. It holds 82 reactions and 49 genes.
The model file names no subsystems; reactions are grouped by the subsystem or pathway that their identifiers have in BiGG, VMH, KEGG or MetaCyc, so a group may be only a fragment of its pathway.

reaction | equation | compartment | EC | gene rule | PMID
Adenylate kinase | AMP + ATP <-> 2 ADP | cytosol | 2.7.4.3 | WP_089801789.1 | -
ATP amine hydrolysis (spontaneous) | ATP + H+ + H2O -> ITP + Ammonium | cytosol | 3.5.4.18 | none (spontaneous) | -
Nucleoside-triphosphatase (ITP) | H2O + ITP -> H+ + IDP + Phosphate | cytosol | 3.6.1.5 | WP_089799479.1 or WP_089802322.1 | -
Nucleoside triphosphate pyrophosphorylase (itp) | H2O + ITP -> H+ + IMP + Diphosphate | cytosol | 3.6.1.8 | WP_089800235.1 or WP_089803512.1 | -
Cytidylate kinase (CMP) | ATP + CMP <-> ADP + CDP | cytosol | 2.7.4.25 | WP_089801241.1 | -
Ribonucleoside-diphosphate reductase (CDP) | CDP + Reduced thioredoxin -> DCDP + H2O + Oxidized thioredoxin | cytosol | 1.17.4.1 | WP_089802567.1 or WP_089802931.1 or (WP_089803175.1 and WP_089803177.1) | -
Cytidylate kinase (dCMP) | ATP + DCMP <-> ADP + DCDP | cytosol | 2.7.4.25 | WP_089801241.1 | -
Diguanylate cyclase | 2 GTP -> 2 Diphosphate + Cyclic diguanosine monophosphate | cytosol | - | WP_089799064.1 or WP_089799944.1 or WP_089800099.1 or WP_089800492.1 or WP_089800953.1 or WP_089801116.1 or WP_089801433.1 or WP_089801484.1 or WP_089801991.1 or WP_089802457.1 or WP_089802485.1 or WP_089803300.1 or WP_089803628.1 | -
GTP diphosphohydrolase | GTP + 2 H2O -> GMP + 2 H+ + 2 Phosphate | cytosol | 3.6.1.5 | WP_089801037.1 | -
Guanylate kinase (GMP:ATP) | ATP + GMP <-> ADP + GDP | cytosol | 2.7.4.8 | WP_089799462.1 | -
5'-nucleotidase (GMP) | GMP + H2O -> Guanosine + Phosphate | cytosol | 3.1.3.5 | WP_089803594.1 | -
Purine-nucleoside phosphorylase (Guanosine) | Guanosine + Phosphate <-> Guanine + Alpha-D-Ribose 1-phosphate | cytosol | 2.4.2.15 | WP_089801339.1 or WP_089803348.1 | -
Guanine phosphoribosyltransferase | Guanine + 5-Phospho-alpha-D-ribose 1-diphosphate -> GMP + Diphosphate | cytosol | 2.4.2.8 | WP_089800350.1 or WP_089803565.1 or WP_089803609.1 | -
Purine-nucleoside phosphorylase (Deoxyguanosine) | Deoxyguanosine + Phosphate <-> 2-Deoxy-D-ribose 1-phosphate + Guanine | cytosol | 2.4.2.4 | WP_089801339.1 or WP_089803348.1 | -
Deoxyuridine phosphorylase | Deoxyuridine + Phosphate <-> 2-Deoxy-D-ribose 1-phosphate + Uracil | cytosol | 2.4.2.4 | WP_089801414.1 | -
Purine-nucleoside phosphorylase (Deoxyadenosine) | Deoxyadenosine + Phosphate <-> 2-Deoxy-D-ribose 1-phosphate + Adenine | cytosol | 2.4.2.1 | WP_089801339.1 or WP_089803348.1 | -
Purine-nucleoside phosphorylase (Deoxyinosine) | Deoxyinosine + Phosphate <-> 2-Deoxy-D-ribose 1-phosphate + Hypoxanthine | cytosol | 2.4.2.4 | WP_089801339.1 or WP_089803348.1 | -
Thymidine phosphorylase | Phosphate + Thymidine <-> 2-Deoxy-D-ribose 1-phosphate + Thymine | cytosol | 2.4.2.4 | WP_089801414.1 | -
Hypoxanthine phosphoribosyltransferase (Hypoxanthine) | Hypoxanthine + 5-Phospho-alpha-D-ribose 1-diphosphate -> IMP + Diphosphate | cytosol | 2.4.2.8 | WP_089803609.1 | -
Purine-nucleoside phosphorylase (Inosine) | Inosine + Phosphate <-> Hypoxanthine + Alpha-D-Ribose 1-phosphate | cytosol | 2.4.2.15 | WP_089801339.1 or WP_089803348.1 | -
Purine-nucleoside phosphorylase (Adenosine) | Adenosine + Phosphate <-> Adenine + Alpha-D-Ribose 1-phosphate | cytosol | 2.4.2.1 | WP_089801339.1 or WP_089803348.1 | -
Adenine deaminase | Adenine + H+ + H2O -> Hypoxanthine + Ammonium | cytosol | 3.5.4.2 | WP_089802826.1 | -
Adenine phosphoribosyltransferase | Adenine + 5-Phospho-alpha-D-ribose 1-diphosphate -> AMP + Diphosphate | cytosol | 2.4.2.8 | WP_089800350.1 or WP_089803565.1 | -
Purine-nucleoside phosphorylase (Xanthosine) | Phosphate + Xanthosine <-> Alpha-D-Ribose 1-phosphate + Xanthine | cytosol | 2.4.2.1 | WP_089801339.1 or WP_089803348.1 | -
Pyrimidine-nucleoside phosphorylase (uracil) | Phosphate + Uridine <-> Alpha-D-Ribose 1-phosphate + Uracil | cytosol | 2.4.2.3 | WP_089801414.1 | -
Uracil phosphoribosyltransferase | 5-Phospho-alpha-D-ribose 1-diphosphate + Uracil -> Diphosphate + UMP | cytosol | 2.4.2.9 | WP_089799439.1 or WP_089803055.1 | -
5'-nucleotidase (UMP) | H2O + UMP -> Phosphate + Uridine | cytosol | 3.1.3.5 | WP_089798974.1 or WP_089803594.1 | -
Uridine kinase  ATPUridine | ATP + Uridine -> ADP + H+ + UMP | cytosol | 2.7.1.48 | WP_089800404.1 | -
UMP kinase | ATP + UMP <-> ADP + UDP | cytosol | 2.7.4.4 | WP_089799627.1 or WP_089801241.1 | -
Uridine kinase (GTP:Uridine) | GTP + Uridine -> GDP + H+ + UMP | cytosol | 2.7.1.48 | WP_089800404.1 | -
Xanthine phosphoribosyltransferase | 5-Phospho-alpha-D-ribose 1-diphosphate + Xanthine -> Diphosphate + Xanthosine 5'-phosphate | cytosol | 2.4.2.8 | WP_089803565.1 | -
5'-nucleotidase (XMP) | H2O + Xanthosine 5'-phosphate -> Phosphate + Xanthosine | cytosol | 3.1.3.5 | WP_089803594.1 | -
Xanthosine hydrolase | H2O + Xanthosine -> D-Ribose + Xanthine | cytosol | 3.2.2.1 | WP_089802785.1 | -
GTP amine hydrolysis (spontaneous) | GTP + H+ + H2O -> Ammonium + XTP | cytosol | - | none (spontaneous) | -
Nucleoside triphosphate pyrophosphorylase (xtp) | H2O + XTP -> H+ + Diphosphate + Xanthosine 5'-phosphate | cytosol | 3.6.1.66 | WP_089800235.1 | -
Inosine hydrolase | H2O + Inosine -> Hypoxanthine + D-Ribose | cytosol | 3.2.2.8 | WP_089802785.1 | -
Linear diguanylate phosphodiesterase | H2O + 5-Phosphoguanylyl(3->5)guanosine -> 2 GMP + H+ | cytosol | - | - | -
Nicotinate-nucleotide adenylyltransferase | ATP + H+ + Nicotinate D-ribonucleotide <-> Deamino-NAD+ + Diphosphate | cytosol | 2.7.7.18 | WP_089800421.1 | -
5'-nucleotidase (CMP) | CMP + H2O -> Cytidine + Phosphate | cytosol | 3.1.3.91 | WP_089803594.1 | -
Cytidine deaminase | Cytidine + H+ + H2O -> Ammonium + Uridine | cytosol | 3.5.4.5 | WP_089801341.1 | -
ATP:cytidine 5'-phosphotransferase | ATP + Cytidine -> ADP + CMP + H+ | cytosol | 2.7.1.48 | WP_089800404.1 | -
Cytidine kinase (GTP) | Cytidine + GTP -> CMP + GDP + H+ | cytosol | 2.7.1.48 | WP_089800404.1 | -
5'-nucleotidase (AMP) | AMP + H2O -> Adenosine + Phosphate | cytosol | 3.1.3.5 | WP_089803594.1 | -
Adenosine kinase | Adenosine + ATP -> ADP + AMP + H+ | cytosol | 2.7.1.74 | WP_089803537.1 | -
Nucleoside-triphosphatase (GTP) | GTP + H2O -> GDP + H+ + Phosphate | cytosol | 3.6.5.6 | WP_089799479.1 | -
Nucleoside-triphosphatase (CTP) | CTP + H2O -> CDP + H+ + Phosphate | cytosol | 3.6.1.5 | WP_089799479.1 | -
Nucleoside triphosphate pyrophosphorylase (gtp) | GTP + H2O -> GMP + H+ + Diphosphate | cytosol | 3.6.1.8 | WP_089803512.1 | -
Nucleoside triphosphate pyrophosphorylase (ctp) | CTP + H2O -> CMP + H+ + Diphosphate | cytosol | 3.6.1.8 | WP_089800981.1 or WP_089803512.1 | -
Nucleoside triphosphate pyrophosphorylase (atp) | ATP + H2O -> AMP + H+ + Diphosphate | cytosol | 3.6.1.8 | WP_089803512.1 | -
3',5'-cyclic-nucleotide phosphodiesterase | CAMP + H2O -> AMP + H+ | cytosol | 3.1.4.53 | WP_089802187.1 | -
Pyruvate kinase(2) | H+ + Phosphoenolpyruvate + UDP -> Pyruvate + UTP | cytosol | 2.7.1.40 | - | -
Nucleoside triphosphate pyrophosphorylase (utp) | H2O + UTP -> H+ + Diphosphate + UMP | cytosol | 3.6.1.8 | WP_089803512.1 | -
Ribonucleoside triphosphate reductase  UTP | Reduced thioredoxin + UTP -> DUTP + H2O + Oxidized thioredoxin | cytosol | 1.17.4.2 | WP_089799342.1 | -
Nucleoside-diphosphate kinase (ATP:dUDP) | ATP + DUDP <-> ADP + DUTP | cytosol | 2.7.4.6 | - | -
Pyruvate kinase(3) | GDP + H+ + Phosphoenolpyruvate -> GTP + Pyruvate | cytosol | 2.7.1.40 | - | -
Ribonucleoside-diphosphate reductase (ADP) | ADP + Reduced thioredoxin -> DADP + H2O + Oxidized thioredoxin | cytosol | 1.17.4.1 | WP_089802567.1 or WP_089802931.1 or (WP_089803175.1 and WP_089803177.1) | -
Deoxyadenylate kinase | ATP + DAMP <-> ADP + DADP | cytosol | 2.7.4.3 | WP_089801197.1 or WP_089801789.1 | -
Ribonucleoside-diphosphate reductase (GDP) | GDP + Reduced thioredoxin -> DGDP + H2O + Oxidized thioredoxin | cytosol | 1.17.4.1 | WP_089802567.1 or WP_089802931.1 or (WP_089803175.1 and WP_089803177.1) | -
Deoxyguanylate kinase (dGMP:ATP) | ATP + DGMP <-> ADP + DGDP | cytosol | 2.7.4.8 | WP_089799462.1 | -
Ribonucleoside-diphosphate reductase (UDP) | Reduced thioredoxin + UDP -> DUDP + H2O + Oxidized thioredoxin | cytosol | 1.17.4.1 | WP_089802567.1 or WP_089802931.1 or (WP_089803175.1 and WP_089803177.1) | -
Uridylate kinase (dUMP) | ATP + DUMP <-> ADP + DUDP | cytosol | 2.7.4.9 | WP_089799627.1 or WP_089801241.1 or WP_089803549.1 | -
Ribonucleoside triphosphate reductase  ATP | ATP + Reduced thioredoxin -> DATP + H2O + Oxidized thioredoxin | cytosol | 1.17.4.2 | WP_089799342.1 | -
DATP amine hydrolysis (spontaneous) | DATP + H+ + H2O -> DITP + Ammonium | cytosol | - | none (spontaneous) | -
Nucleoside triphosphate pyrophosphorylase (ditp) | DITP + H2O -> DIMP + H+ + Diphosphate | cytosol | 3.6.1.66 | WP_089800235.1 or WP_089803512.1 | -
5'-nucleotidase (dIMP) | DIMP + H2O -> Deoxyinosine + Phosphate | cytosol | - | - | -
Nucleoside triphosphate pyrophosphorylase (datp) | DATP + H2O -> DAMP + H+ + Diphosphate | cytosol | 3.6.1.19 | WP_089803512.1 | -
5'-nucleotidase (dAMP) | DAMP + H2O -> Deoxyadenosine + Phosphate | cytosol | 3.1.3.89 | WP_089803594.1 | -
Ribonucleoside triphosphate reductase  GTP | GTP + Reduced thioredoxin -> DGTP + H2O + Oxidized thioredoxin | cytosol | 1.17.4.2 | WP_089799342.1 | -
Nucleoside triphosphate pyrophosphorylase (dgtp) | DGTP + H2O -> DGMP + H+ + Diphosphate | cytosol | 3.6.1.19 | WP_089803512.1 | -
5'-nucleotidase (dGMP) | DGMP + H2O -> Deoxyguanosine + Phosphate | cytosol | 3.1.3.89 | WP_089803594.1 | -
Ribonucleoside triphosphate reductase  CTP | CTP + Reduced thioredoxin -> DCTP + H2O + Oxidized thioredoxin | cytosol | 1.17.4.2 | WP_089799342.1 | -
Nucleoside triphosphate pyrophosphorylase (dctp) | DCTP + H2O -> DCMP + H+ + Diphosphate | cytosol | 3.6.1.65 | WP_089800981.1 or WP_089803512.1 | -
5'-nucleotidase (dCMP) | DCMP + H2O -> Deoxycytidine + Phosphate | cytosol | 3.1.3.89 | WP_089803594.1 | -
Deoxycytidine deaminase | Deoxycytidine + H+ + H2O -> Deoxyuridine + Ammonium | cytosol | 3.5.4.5 | WP_089801341.1 | -
Deoxyuridine kinase (ATP:Deoxyuridine) | ATP + Deoxyuridine -> ADP + DUMP + H+ | cytosol | 2.7.1.21 | WP_089802779.1 | -
5'-nucleotidase (dUMP) | DUMP + H2O -> Deoxyuridine + Phosphate | cytosol | 3.1.3.89 | WP_089798974.1 or WP_089803594.1 | -
Thymidylate synthase | DUMP + 5,10-Methylenetetrahydrofolate -> 7,8-Dihydrofolate + DTMP | cytosol | 2.1.1.45 | WP_089801153.1 | -
DTMP kinase | ATP + DTMP <-> ADP + DTDP | cytosol | 2.7.4.9 | WP_089803549.1 | -
Nucleoside-diphosphate kinase (ATP:dTDP) | ATP + DTDP <-> ADP + DTTP | cytosol | 2.7.4.6 | - | -
Nucleoside triphosphate pyrophosphorylase (dttp) | DTTP + H2O -> DTMP + H+ + Diphosphate | cytosol | 3.6.1.19 | WP_089803512.1 | -
5'-nucleotidase (dTMP) | DTMP + H2O -> Phosphate + Thymidine | cytosol | 3.1.3.89 | WP_089798974.1 or WP_089803594.1 | -
Thymidine kinase (ATP:thymidine) | ATP + Thymidine -> ADP + DTMP + H+ | cytosol | 2.7.1.21 | WP_089802779.1 | -

Genes: WP_089802826.1, WP_089801789.1, WP_089803537.1, WP_089800350.1, WP_089803565.1, WP_089801341.1, WP_089800404.1, WP_089801241.1, WP_089801197.1, WP_089799462.1, WP_089799064.1, WP_089799944.1, WP_089800099.1, WP_089800492.1, WP_089800953.1, WP_089801116.1, WP_089801433.1, WP_089801484.1, WP_089801991.1, WP_089802457.1, WP_089802485.1, WP_089803300.1, WP_089803628.1, WP_089803549.1, WP_089802779.1, WP_089801414.1, WP_089801037.1, WP_089803609.1, WP_089802785.1, WP_089800421.1, WP_089798974.1, WP_089803594.1, WP_089799479.1, WP_089802322.1, WP_089803512.1, WP_089800235.1, WP_089800981.1, WP_089802187.1, WP_089801339.1, WP_089803348.1, WP_089802567.1, WP_089802931.1, WP_089803175.1, WP_089803177.1, WP_089799342.1, WP_089801153.1, WP_089799627.1, WP_089799439.1, WP_089803055.1